Activation of pre-replication complex

Organism: Zoysia japonica
Source: Plant Reactome R-ZJA-9645850

Inferred computationally, by protein orthology, from the curated rice pathway; names of forms and residue numbers follow that pathway's proteins.

Parent pathway: G1/S transition

Steps in order:

(1) Association of TOPBP1 with CDC45
Homologues of CDC45 + Zjn_sc00003.1.g03010.1.sm.mkhc => TOPBP1:CDC45
Takes place in: nucleoplasm
Where:
  Homologues of CDC45 = any of Zjn_sc02082.1.g00010.1.sm.mk, Zjn_sc02082.1.g00020.1.sm.mk, Zjn_sc00028.1.g03490.1.am.mk
  TOPBP1:CDC45 = complex of Homologues of CDC45, Zjn_sc00003.1.g03010.1.sm.mkhc
Next: step 2

(2) Recruitment of CDC45
MCM10:active pre-RC + TOPBP1:CDC45 [nucleoplasm] => MCM10:active pre-RC:CDC45:TOPBP1 [nucleoplasm]
Where:
  MCM10:active pre-RC = complex of MCM2-7, origin of replication, Ghost homologue of MCM10, ORC1-6
  MCM2-7 = complex of 4 Homologues of MCM2, Zjn_sc00069.1.g01990.1.sm.mk, Homologues of MCM4
  Homologues of MCM2 = any of Zjn_sc00016.1.g01690.1.sm.mk, Zjn_sc00066.1.g01990.1.sm.mk
  Homologues of MCM4 = any of Zjn_sc00173.1.g00150.1.sm.mk, Zjn_sc00021.1.g00510.1.sm.mk
  ORC1-6 = complex of Zjn_sc00004.1.g01630.1.sm.mk, Ghost homologue of ORC2, Ghost homologue of ORC3, Zjn_sc00029.1.g02480.1.sm.mk, Zjn_sc00014.1.g04970.1.sm.mk, Ghost homologue of ORC6
  MCM10:active pre-RC:CDC45:TOPBP1 = complex of TOPBP1:CDC45, MCM10:active pre-RC
Next: step 3

(3) Association of RPA proteins with Pre-RC at origin
MCM10:active pre-RC:CDC45:TOPBP1 + RPA-B + RPA-C => MCM10:active pre-RC:CDC45:TOPBP1:RPA-BC
Takes place in: nucleoplasm
Where:
  RPA-B = complex of Zjn_sc00002.1.g10350.1.sm.mkhc, Homologues of RPA2A, Homologues of RPA3
  Homologues of RPA2A = any of Zjn_sc00007.1.g11580.1.am.mkhc, Zjn_sc00022.1.g08030.1.sm.mkhc
  Homologues of RPA3 = any of Zjn_sc00019.1.g02320.1.am.mk, Zjn_sc00043.1.g01770.1.sm.mkhc, Zjn_sc00005.1.g08910.1.sm.mkhc
  RPA-C = complex of Homologues of RPA3, Homologues of RPA1C, Ghost homologue of RPA2C
  Homologues of RPA1C = any of Zjn_sc00115.1.g00490.1.sm.mk, Zjn_sc00007.1.g03130.1.sm.mkhc
  MCM10:active pre-RC:CDC45:TOPBP1:RPA-BC = complex of MCM10:active pre-RC:CDC45:TOPBP1, RPA-B, RPA-C

Participating genes (20): Zjn_sc00002.1.g10350.1.sm.mkhc, Zjn_sc00003.1.g03010.1.sm.mkhc, Zjn_sc00004.1.g01630.1.sm.mk, Zjn_sc00005.1.g08910.1.sm.mkhc, Zjn_sc00007.1.g03130.1.sm.mkhc, Zjn_sc00007.1.g11580.1.am.mkhc, Zjn_sc00014.1.g04970.1.sm.mk, Zjn_sc00016.1.g01690.1.sm.mk, Zjn_sc00019.1.g02320.1.am.mk, Zjn_sc00021.1.g00510.1.sm.mk, Zjn_sc00022.1.g08030.1.sm.mkhc, Zjn_sc00028.1.g03490.1.am.mk, Zjn_sc00029.1.g02480.1.sm.mk, Zjn_sc00043.1.g01770.1.sm.mkhc, Zjn_sc00066.1.g01990.1.sm.mk, Zjn_sc00069.1.g01990.1.sm.mk, Zjn_sc00115.1.g00490.1.sm.mk, Zjn_sc00173.1.g00150.1.sm.mk, Zjn_sc02082.1.g00010.1.sm.mk, Zjn_sc02082.1.g00020.1.sm.mk